Polypeptide chain elongation in Arenimonas oryziterrae DSM 21050 = YC6267

Class: Protein biosynthesis. Proteins placed by automatic annotation (unreviewed entries).

Other members. Genes: efp (N789_00720, A0A091AW95)
